# Histidine metabolism - Solibaculum mannosilyticum
KEGG pathway sman00340
Organism: Solibaculum mannosilyticum (Prokaryotes > Bacteria > Clostridia > Solibaculum)
Derived from the reference map by orthology, which does not show that the pathway is active here.
Only part of this genome's gene assignments is listed here.
Class: Metabolism > Amino acid metabolism

Histidine biosynthesis, PRPP => histidine (module M00026, complete in this genome)
(1) 5-Phospho-alpha-D-ribose 1-diphosphate <=> 1-(5-Phospho-D-ribosyl)-ATP. 1-(5-Phospho-D-ribosyl)-ATP + Diphosphate <=> ATP + 5-Phospho-alpha-D-ribose 1-diphosphate (R01071, EC 2.4.2.17). Catalysed by ATP phosphoribosyltransferase: hisG (C12CBH8_06790); ATP phosphoribosyltransferase regulatory subunit: hisZ (C12CBH8_06780).
(2) 1-(5-Phospho-D-ribosyl)-ATP => Phosphoribosyl-AMP. 1-(5-Phospho-D-ribosyl)-ATP + H2O <=> Phosphoribosyl-AMP + Diphosphate (R04035, EC 3.6.1.31). Catalysed by phosphoribosyl-ATP pyrophosphohydrolase: hisE (C12CBH8_06950).
(3) Phosphoribosyl-AMP => 5-(5-Phospho-D-ribosylaminoformimino)-1-(5-phosphoribosyl)-imidazole-4-carboxamide. Phosphoribosyl-AMP + H2O <=> 5-(5-Phospho-D-ribosylaminoformimino)-1-(5-phosphoribosyl)-imidazole-4-carboxamide (R04037, EC 3.5.4.19). Catalysed by phosphoribosyl-AMP cyclohydrolase: hisI (C12CBH8_06840).
(4) 5-(5-Phospho-D-ribosylaminoformimino)-1-(5-phosphoribosyl)-imidazole-4-carboxamide <=> N-(5'-Phospho-D-1'-ribulosylformimino)-5-amino-1-(5''-phospho-D-ribosyl)-4-imidazolecarboxamide (R04640, EC 5.3.1.16). Catalysed by phosphoribosylformimino-5-aminoimidazole carboxamide ribotide isomerase: hisA (C12CBH8_06830).
(5) N-(5'-Phospho-D-1'-ribulosylformimino)-5-amino-1-(5''-phospho-D-ribosyl)-4-imidazolecarboxamide => D-erythro-1-(Imidazol-4-yl)glycerol 3-phosphate. N-(5'-Phospho-D-1'-ribulosylformimino)-5-amino-1-(5''-phospho-D-ribosyl)-4-imidazolecarboxamide + L-Glutamine <=> D-erythro-1-(Imidazol-4-yl)glycerol 3-phosphate + 1-(5'-Phosphoribosyl)-5-amino-4-imidazolecarboxamide + L-Glutamate (R04558, EC 4.3.2.10). Catalysed by imidazole glycerol-phosphate synthase subunit HisF: C12CBH8_20400.
(6) D-erythro-1-(Imidazol-4-yl)glycerol 3-phosphate => 3-(Imidazol-4-yl)-2-oxopropyl phosphate. D-erythro-1-(Imidazol-4-yl)glycerol 3-phosphate <=> 3-(Imidazol-4-yl)-2-oxopropyl phosphate + H2O (R03457, EC 4.2.1.19). Catalysed by imidazoleglycerol-phosphate dehydratase: hisB (C12CBH8_06820).
(7) 3-(Imidazol-4-yl)-2-oxopropyl phosphate <=> L-Histidinol phosphate. L-Histidinol phosphate + 2-Oxoglutarate <=> 3-(Imidazol-4-yl)-2-oxopropyl phosphate + L-Glutamate (R03243, EC 2.6.1.9). Catalysed by histidinol-phosphate aminotransferase: hisC (C12CBH8_06810).
(8) L-Histidinol phosphate => L-Histidinol. Reaction R03013.
(9) L-Histidinol => L-Histidinal. L-Histidinol + NAD+ <=> L-Histidinal + NADH + H+ (R03012, EC 1.1.1.23). Catalysed by histidinol dehydrogenase: hisD (C12CBH8_06800).
(10) L-Histidinal => L-Histidine. L-Histidinal + H2O + NAD+ <=> L-Histidine + NADH + H+ (R01163, EC 1.1.1.23). Catalysed by histidinol dehydrogenase: hisD.

Modules complete in this genome
Histidine biosynthesis, PRPP => histidine (M00026)
